Organism: Punica granatum
Source: MapMan bin assignment (PLAZA 5.0)

Genes assigned to this bin (2):
- PGR142G2380
- PGR142G3969

MapMan bin: Carbohydrate metabolism > sorbitol metabolism > sorbitol dehydrogenase
Identifier: 3.5.2
Parent bin: Carbohydrate metabolism > sorbitol metabolism
